Phenylalanine metabolism in unclassified Clostridiales 2 (metagenomic species pangenome msp_1374)
Subsystem of Gut microbiome atlas model msp_1374, a genome-scale metabolic model of unclassified Clostridiales 2 (metagenomic species pangenome msp_1374). It holds 4 reactions.
The model file names no subsystems; reactions are grouped by the subsystem or pathway that their identifiers have in BiGG, VMH, KEGG or MetaCyc, so a group may be only a fragment of its pathway.

1. acetaldehyde:NAD+ oxidoreductase (CoA-acetylating), EC 1.2.1.10
   NAD + CoA + Acetaldehyde -> NADH + Acetyl-CoA + H+  (cytosol)

2. Succinyl-CoA:acetyl-CoA C-acyltransferase, EC 2.3.1.16, 2.3.1.174
   CoA + 3-Oxoadipyl-CoA -> Acetyl-CoA + Succinyl-CoA  (cytosol)

3. S-Adenosyl-L-methionine:caffeoyl-CoA 3-O-methyltransferase, EC 2.1.1.104
   S-Adenosyl-L-methionine + Caffeoyl-CoA -> S-Adenosyl-homocysteine + H+ + Feruloyl-CoA  (cytosol)

4. Phenethylamine:oxygen oxidoreductase (deaminating), EC 1.4.3.21, 1.4.3.4, 1.4.3.6
   H2O + O2 + Phenethylamine -> NH3 + H2O2 + alpha-Tolualdehyde  (cytosol)